Lipoprotein biosynthesis (N-acyl transfer) in Sphingobium scionense

Class: Protein modification. Proteins placed by automatic annotation (unreviewed entries).

Member: apolipoprotein N-acyltransferase (EC 2.3.1.269). Genes: lnt (GGQ90_000592, A0A7W6LMM4)
  N-terminal S-1,2-diacyl-sn-glyceryl-L-cysteinyl-[lipoprotein] + a glycerophospholipid = N-acyl-S-1,2-diacyl-sn-glyceryl-L-cysteinyl-[lipoprotein] + a 2-acyl-sn-glycero-3-phospholipid + H(+) [RHEA:48228]
